# Nicotinate and nicotinamide metabolism - Trichoplax adhaerens (placozoan)
KEGG pathway tad00760
Organism: Trichoplax adhaerens (placozoan) (Eukaryotes > Animals > other Eumetazoa > Placozoans)
Derived from the reference map by orthology, which does not show that the pathway is active here.
Class: Metabolism > Metabolism of cofactors and vitamins

## NAD biosynthesis, aspartate => quinolinate => NAD (module M00115, partly present)
Step 1: L-Aspartate => Iminoaspartate. Reaction R00481 or R07410 or R07407. No gene is listed for this step.
Step 2: Iminoaspartate => Quinolinate. Reaction R04292. No gene is listed for this step.
Step 3: Quinolinate => Nicotinate D-ribonucleotide. Nicotinate D-ribonucleotide + Diphosphate + CO2 <=> Quinolinate + 5-Phospho-alpha-D-ribose 1-diphosphate (R03348, EC 2.4.2.19). Catalysed by nicotinate-nucleotide pyrophosphorylase (carboxylating): TRIADDRAFT_50087.
Step 4: Nicotinate D-ribonucleotide <=> Deamino-NAD+. ATP + Nicotinate D-ribonucleotide <=> Diphosphate + Deamino-NAD+ (R03005, EC 2.7.7.1, 2.7.7.18). Catalysed by nicotinamide mononucleotide adenylyltransferase: TRIADDRAFT_28369.
Step 5: Deamino-NAD+ => NAD+. ATP + Deamino-NAD+ + L-Glutamine + H2O <=> AMP + Diphosphate + NAD+ + L-Glutamate (R00257, EC 6.3.5.1). Catalysed by NAD+ synthase (glutamine-hydrolysing): TRIADDRAFT_54321.

## Further reactions
  Nicotinate D-ribonucleotide <=> Nicotinate. Nicotinate D-ribonucleotide + Diphosphate + ADP + Orthophosphate <=> Nicotinate + 5-Phospho-alpha-D-ribose 1-diphosphate + ATP + H2O + H+ (R01724, EC 6.3.4.21). Catalysed by nicotinate phosphoribosyltransferase: TRIADDRAFT_51006.
  Nicotinate D-ribonucleotide => Nicotinate D-ribonucleoside. Nicotinate D-ribonucleotide + H2O <=> Nicotinate D-ribonucleoside + Orthophosphate (R03346, EC 3.1.3.5). Catalysed by 5'-nucleotidase: TRIADDRAFT_33290, TRIADDRAFT_64353; 5'-nucleotidase: TRIADDRAFT_31844, TRIADDRAFT_32243, TRIADDRAFT_57018.
  Nicotinate D-ribonucleoside <=> Nicotinate. Nicotinate D-ribonucleoside + Orthophosphate <=> Nicotinate + alpha-D-Ribose 1-phosphate + H+ (R02295, EC 2.4.2.1). Catalysed by purine-nucleoside phosphorylase: TRIADDRAFT_51162, TRIADDRAFT_55524, TRIADDRAFT_55525.
  Deamino-NAD+ => Nicotinate D-ribonucleotide. Deamino-NAD+ + H2O <=> AMP + Nicotinate D-ribonucleotide (R03004, EC 3.6.1.22, 3.6.1.9). Catalysed by ectonucleotide pyrophosphatase/phosphodiesterase family member 1/3: TRIADDRAFT_58865, TRIADDRAFT_58867, TRIADDRAFT_58868, TRIADDRAFT_64138; NAD+ diphosphatase: TRIADDRAFT_22466.
  NAD+ => Nicotinamide. NAD+ + H2O <=> Nicotinamide + ADP-ribose (R00102, EC 3.2.2.6). Catalysed by ADP-ribosyl cyclase 1: TRIADDRAFT_36890, TRIADDRAFT_51409; ADP-ribosyl cyclase 2: TRIADDRAFT_19184.
  NAD+ => Nicotinamide D-ribonucleotide. NAD+ + H2O <=> AMP + Nicotinamide D-ribonucleotide (R00103, EC 3.6.1.22, 3.6.1.9). Catalysed by ectonucleotide pyrophosphatase/phosphodiesterase family member 1/3: TRIADDRAFT_58865, TRIADDRAFT_58867, TRIADDRAFT_58868, TRIADDRAFT_64138; NAD+ diphosphatase: TRIADDRAFT_22466.
  Nicotinamide D-ribonucleotide <=> NAD+. ATP + Nicotinamide D-ribonucleotide <=> Diphosphate + NAD+ (R00137, EC 2.7.7.1, 2.7.7.18). Catalysed by nicotinamide mononucleotide adenylyltransferase: TRIADDRAFT_28369.
  NAD+ => NADP+. ATP + NAD+ <=> ADP + NADP+ (R00104, EC 2.7.1.23). Catalysed by NAD+ kinase: TRIADDRAFT_26765.
  NADP+ => Nicotinamide. NADP+ + Nicotinate <=> Nicotinamide + Nicotinic acid adenine dinucleotide phosphate (R00119, EC 2.4.99.20). Catalysed by ADP-ribosyl cyclase 1: TRIADDRAFT_36890, TRIADDRAFT_51409; ADP-ribosyl cyclase 2: TRIADDRAFT_19184.
  NAD+ => Nicotinamide. NAD+ + Histone N6-acetyl-L-lysine + H2O <=> Nicotinamide + Histone-L-lysine + O-Acetyl-ADP-ribose + H+ (R10633, EC 2.3.1.286). Catalysed by NAD-dependent protein deacetylase sirtuin 2: TRIADDRAFT_26227, TRIADDRAFT_26603; NAD-dependent protein deacetylase sirtuin 3: TRIADDRAFT_19190, TRIADDRAFT_52084; NAD-dependent protein deacetylase/lipoamidase sirtuin 4: TRIADDRAFT_59014; NAD-dependent protein deacetylase sirtuin 5: TRIADDRAFT_24253; NAD-dependent protein deacetylase sirtuin 6: TRIADDRAFT_23343; NAD-dependent protein deacetylase sirtuin 7: TRIADDRAFT_53549.
  NAD+ => Nicotinamide. NAD+ + Protein N6-acetyl-L-lysine + H2O <=> Nicotinamide + Protein lysine + O-Acetyl-ADP-ribose + H+ (R10634, EC 2.3.1.286). Catalysed by NAD-dependent protein deacetylase sirtuin 2: TRIADDRAFT_26227, TRIADDRAFT_26603; NAD-dependent protein deacetylase sirtuin 3: TRIADDRAFT_19190, TRIADDRAFT_52084; NAD-dependent protein deacetylase/lipoamidase sirtuin 4: TRIADDRAFT_59014; NAD-dependent protein deacetylase sirtuin 5: TRIADDRAFT_24253; NAD-dependent protein deacetylase sirtuin 6: TRIADDRAFT_23343; NAD-dependent protein deacetylase sirtuin 7: TRIADDRAFT_53549.
  Nicotinamide D-ribonucleotide <=> Nicotinamide. Nicotinamide D-ribonucleotide + Diphosphate <=> Nicotinamide + 5-Phospho-alpha-D-ribose 1-diphosphate (R01271, EC 2.4.2.12). Catalysed by nicotinamide phosphoribosyltransferase: TRIADDRAFT_20412.
  Nicotinamide D-ribonucleotide => Nicotinamide-beta-riboside. Nicotinamide D-ribonucleotide + H2O <=> Nicotinamide-beta-riboside + Orthophosphate (R02323, EC 3.1.3.5). Catalysed by 5'-nucleotidase: TRIADDRAFT_33290, TRIADDRAFT_64353; 5'-nucleotidase: TRIADDRAFT_31844, TRIADDRAFT_32243, TRIADDRAFT_57018.
  Nicotinamide-beta-riboside <=> Nicotinamide. Nicotinamide-beta-riboside + Orthophosphate <=> Nicotinamide + alpha-D-Ribose 1-phosphate (R02294, EC 2.4.2.1). Catalysed by purine-nucleoside phosphorylase: TRIADDRAFT_51162, TRIADDRAFT_55524, TRIADDRAFT_55525.
